Alanine biosynthesis III

Organism: Phaseolus vulgaris
Source: Plant Reactome R-PVU-1119319; GO: alanine biosynthetic process (GO:0006523)

Inferred computationally, by protein orthology, from the curated rice pathway; names of forms and residue numbers follow that pathway's proteins.

Part of: Amino acid biosynthesis

Steps:

1. Conversion of L-Cys to L-Ala
Reaction: a protein L-cysteine + L-Cys => L-Ala + a protein-S-sulfanylcysteine
Location: mitochondrial matrix
Catalyst: NFS1, cysteine desulfurase activity (EC 2.8.1.7)
Where:
  L-Cys = L-cysteine zwitterion
  L-Ala = L-alanine zwitterion

Participating genes (1): NFS1